Pathway: beta-Alanine metabolism - Methylococcus mesophilus
KEGG pathway mmeo00410
Organism: Methylococcus mesophilus (Prokaryotes > Bacteria > other Gammaproteobacteria > Methylococcus)
The steps and any description are KEGG's general ones. This genome's genes are matched to them by orthology.
Class: Metabolism > Metabolism of other amino acids

## Reactions
beta-Alanine => Pantothenate. ATP + (R)-Pantoate + beta-Alanine <=> AMP + Diphosphate + Pantothenate (R02473, EC 6.3.2.1). Catalysed by pantoate--beta-alanine ligase: panC (OOT43_17060).
L-Aspartate => beta-Alanine. L-Aspartate <=> beta-Alanine + CO2 (R00489, EC 4.1.1.11). Catalysed by aspartate 1-decarboxylase: OOT43_17055.
